L-valine biosynthesis in Ectopseudomonas toyotomiensis

Class: Amino-acid biosynthesis. Proteins placed by automatic annotation (unreviewed entries).

Sub-pathway: L-valine from pyruvate
Step 1 of 4: acetolactate synthase (EC 2.2.1.6). Genes: SAMN05216177_1078 (A0A1I5V135), SAMN05216177_1077 (A0A1I5V139)
  2 pyruvate + H(+) = (2S)-2-acetolactate + CO2 [RHEA:25249]
Step 2 of 4: ketol-acid reductoisomerase (NADP(+)) (EC 1.1.1.86); ketol-acid reductoisomerase [NAD(P)(+)] (EC 1.1.1.383). Genes: ilvC (SAMN05216177_1075, A0A1I5V0W0)
  (2R)-2,3-dihydroxy-3-methylbutanoate + NADP(+) = (2S)-2-acetolactate + NADPH + H(+) [RHEA:22068]
  (2R,3R)-2,3-dihydroxy-3-methylpentanoate + NADP(+) = (S)-2-ethyl-2-hydroxy-3-oxobutanoate + NADPH + H(+) [RHEA:13493]
Step 3 of 4: dihydroxy-acid dehydratase (EC 4.2.1.9). Genes: ilvD (SAMN05216177_109221, A0A1I5WX10)
  (2R,3R)-2,3-dihydroxy-3-methylpentanoate = (S)-3-methyl-2-oxopentanoate + H2O [RHEA:27694]
  (2R)-2,3-dihydroxy-3-methylbutanoate = 3-methyl-2-oxobutanoate + H2O [RHEA:24809]
Step 4 of 4: branched-chain-amino-acid transaminase (EC 2.6.1.42). Genes: ilvE (SAMN05216177_102395, A0A1I5PP37)
  L-isoleucine + 2-oxoglutarate = (S)-3-methyl-2-oxopentanoate + L-glutamate [RHEA:24801]
  L-valine + 2-oxoglutarate = 3-methyl-2-oxobutanoate + L-glutamate [RHEA:24813]
  L-leucine + 2-oxoglutarate = 4-methyl-2-oxopentanoate + L-glutamate [RHEA:18321]
